Acarbose and validamycin biosynthesis - Providencia sp. TYF-12
KEGG pathway prov00525
Organism: Providencia sp. TYF-12 (Prokaryotes > Bacteria > Enterobacteria > Providencia)
Projected from a reference pathway through KEGG orthologs, so not all of it need apply to this organism.
Only part of this genome's gene assignments is listed here.
Class: Metabolism > Biosynthesis of other secondary metabolites

[Reactions]
- dTDP-glucose => dTDP-4-oxo-6-deoxy-D-glucose. dTDP-glucose <=> dTDP-4-oxo-6-deoxy-D-glucose + H2O (R06513, EC 4.2.1.46). Catalysed by dTDP-glucose 4,6-dehydratase: rffG (ABE954_20680).
